Pathway: Valine, leucine and isoleucine degradation - Deinococcus metallilatus
KEGG pathway dmb00280
Organism: Deinococcus metallilatus (Prokaryotes > Bacteria > Deinococcota > Deinococcus)
Genes are placed on KEGG's reference pathway by orthology. The organism may not use every step.
Class: Metabolism > Amino acid metabolism

[Leucine degradation, leucine => acetoacetate + acetyl-CoA (module M00036, partly present)]
1) L-Leucine <=> 4-Methyl-2-oxopentanoate. L-Leucine + 2-Oxoglutarate <=> 4-Methyl-2-oxopentanoate + L-Glutamate (R01090, EC 2.6.1.42). Catalysed by branched-chain amino acid aminotransferase: E5F05_00170.
2) 4-Methyl-2-oxopentanoate + Enzyme N6-(lipoyl)lysine => [Dihydrolipoyllysine-residue (2-methylpropanoyl)transferase] S-(3-methylbutanoyl)dihydrolipoyllysine. 4-Methyl-2-oxopentanoate + Thiamin diphosphate <=> 3-Methyl-1-hydroxybutyl-ThPP + CO2 (R07601, EC 1.2.4.4). Catalysed by 2-oxoisovalerate dehydrogenase E1 component subunit alpha: E5F05_20990; 2-oxoisovalerate dehydrogenase E1 component subunit beta: E5F05_20995. Then: 3-Methyl-1-hydroxybutyl-ThPP + Enzyme N6-(lipoyl)lysine <=> [Dihydrolipoyllysine-residue (2-methylpropanoyl)transferase] S-(3-methylbutanoyl)dihydrolipoyllysine + Thiamin diphosphate (R07602, EC 1.2.4.4). Catalysed by 2-oxoisovalerate dehydrogenase E1 component subunit alpha: E5F05_20990; 2-oxoisovalerate dehydrogenase E1 component subunit beta: E5F05_20995.
3) [Dihydrolipoyllysine-residue (2-methylpropanoyl)transferase] S-(3-methylbutanoyl)dihydrolipoyllysine => 3-Methylbutanoyl-CoA + Enzyme N6-(dihydrolipoyl)lysine. 3-Methylbutanoyl-CoA + Enzyme N6-(dihydrolipoyl)lysine <=> CoA + [Dihydrolipoyllysine-residue (2-methylpropanoyl)transferase] S-(3-methylbutanoyl)dihydrolipoyllysine (R04097, EC 2.3.1.168). Catalysed by 2-oxoisovalerate dehydrogenase E2 component (dihydrolipoyl transacylase): E5F05_21005.
4) Enzyme N6-(dihydrolipoyl)lysine => Enzyme N6-(lipoyl)lysine. Enzyme N6-(dihydrolipoyl)lysine + NAD+ <=> Enzyme N6-(lipoyl)lysine + NADH + H+ (R07618, EC 1.8.1.4). Catalysed by dihydrolipoyl dehydrogenase: lpdA (E5F05_06765), lpdA (E5F05_07665).
5) From the product of step 3: 3-Methylbutanoyl-CoA => 3-Methylcrotonyl-CoA. 3-Methylbutanoyl-CoA + FAD <=> 3-Methylcrotonyl-CoA + FADH2 (R04095, EC 1.3.8.7). Catalysed by acyl-CoA dehydrogenase: E5F05_03315, E5F05_11585.
6) 3-Methylcrotonyl-CoA => 3-Methylglutaconyl-CoA. Reaction R04138. No gene is listed for this step.
7) 3-Methylglutaconyl-CoA <=> (S)-3-Hydroxy-3-methylglutaryl-CoA. Reaction R02085. No gene is listed for this step.
8) (S)-3-Hydroxy-3-methylglutaryl-CoA => Acetoacetate. Reaction R01360. No gene is listed for this step.

[Propanoyl-CoA metabolism, propanoyl-CoA => succinyl-CoA (module M00741, partly present)]
1) Propanoyl-CoA => (S)-Methylmalonyl-CoA. Reaction R01859. No gene is listed for this step.
2) (S)-Methylmalonyl-CoA <=> (R)-Methylmalonyl-CoA. (R)-Methylmalonyl-CoA <=> (S)-Methylmalonyl-CoA (R02765, EC 5.1.99.1). Catalysed by methylmalonyl-CoA/ethylmalonyl-CoA epimerase: E5F05_08665.
3) (R)-Methylmalonyl-CoA <=> Succinyl-CoA (R00833, EC 5.4.99.2). Catalysed by methylmalonyl-CoA mutase: scpA (E5F05_10875); methylmalonyl-CoA mutase, N-terminal domain: E5F05_12275; methylmalonyl-CoA mutase, C-terminal domain: E5F05_16455.

[Further reactions]
- L-Leucine <=> 4-Methyl-2-oxopentanoate. L-Leucine + H2O + NAD+ <=> 4-Methyl-2-oxopentanoate + Ammonia + NADH + H+ (R01088, EC 1.4.1.9). Catalysed by leucine dehydrogenase: E5F05_19700.
- 3-Methyl-2-oxobutanoic acid + Thiamin diphosphate => 2-Methyl-1-hydroxypropyl-ThPP. 3-Methyl-2-oxobutanoic acid + Thiamin diphosphate <=> 2-Methyl-1-hydroxypropyl-ThPP + CO2 (R07599, EC 1.2.4.4). Catalysed by 2-oxoisovalerate dehydrogenase E1 component subunit alpha: E5F05_20990; 2-oxoisovalerate dehydrogenase E1 component subunit beta: E5F05_20995.
- 2-Methyl-1-hydroxypropyl-ThPP + Enzyme N6-(lipoyl)lysine <=> [Dihydrolipoyllysine-residue (2-methylpropanoyl)transferase] S-(2-methylpropanoyl)dihydrolipoyllysine + Thiamin diphosphate (R07600, EC 1.2.4.4). Catalysed by 2-oxoisovalerate dehydrogenase E1 component subunit alpha: E5F05_20990; 2-oxoisovalerate dehydrogenase E1 component subunit beta: E5F05_20995.
- (S)-3-Methyl-2-oxopentanoic acid + Thiamin diphosphate => 2-Methyl-1-hydroxybutyl-ThPP. (S)-3-Methyl-2-oxopentanoic acid + Thiamin diphosphate <=> 2-Methyl-1-hydroxybutyl-ThPP + CO2 (R07603, EC 1.2.4.4). Catalysed by 2-oxoisovalerate dehydrogenase E1 component subunit alpha: E5F05_20990; 2-oxoisovalerate dehydrogenase E1 component subunit beta: E5F05_20995.
- Enzyme N6-(lipoyl)lysine + 2-Methyl-1-hydroxybutyl-ThPP => [Dihydrolipoyllysine-residue (2-methylpropanoyl)transferase] S-(2-methylbutanoyl)dihydrolipoyllysine + Thiamin diphosphate. 2-Methyl-1-hydroxybutyl-ThPP + Enzyme N6-(lipoyl)lysine <=> [Dihydrolipoyllysine-residue (2-methylpropanoyl)transferase] S-(2-methylbutanoyl)dihydrolipoyllysine + Thiamin diphosphate (R07604, EC 1.2.4.4). Catalysed by 2-oxoisovalerate dehydrogenase E1 component subunit alpha: E5F05_20990; 2-oxoisovalerate dehydrogenase E1 component subunit beta: E5F05_20995.
- [Dihydrolipoyllysine-residue (2-methylpropanoyl)transferase] S-(2-methylbutanoyl)dihydrolipoyllysine => (S)-2-Methylbutanoyl-CoA + Enzyme N6-(dihydrolipoyl)lysine. (S)-2-Methylbutanoyl-CoA + Enzyme N6-(dihydrolipoyl)lysine <=> CoA + [Dihydrolipoyllysine-residue (2-methylpropanoyl)transferase] S-(2-methylbutanoyl)dihydrolipoyllysine (R03174, EC 2.3.1.168). Catalysed by 2-oxoisovalerate dehydrogenase E2 component (dihydrolipoyl transacylase): E5F05_21005.
- (S)-2-Methylbutanoyl-CoA => 2-Methylbut-2-enoyl-CoA. (S)-2-Methylbutanoyl-CoA + Acceptor <=> 2-Methylbut-2-enoyl-CoA + Reduced acceptor (R03172, EC 1.3.8.7). Catalysed by acyl-CoA dehydrogenase: E5F05_03315, E5F05_11585.
- 2-Methylacetoacetyl-CoA => Propanoyl-CoA + Acetyl-CoA. Propanoyl-CoA + Acetyl-CoA <=> CoA + 2-Methylacetoacetyl-CoA (R00927, EC 2.3.1.16). Catalysed by acetyl-CoA acyltransferase: E5F05_14885, E5F05_15920, E5F05_18385.
- Acetyl-CoA <=> Acetoacetyl-CoA. 2 Acetyl-CoA <=> CoA + Acetoacetyl-CoA (R00238, EC 2.3.1.16, 2.3.1.9). Catalysed by acetyl-CoA C-acetyltransferase: E5F05_14885, E5F05_18385, E5F05_11320, E5F05_17960; acetyl-CoA acyltransferase: E5F05_14885, E5F05_15920, E5F05_18385.
- [Dihydrolipoyllysine-residue (2-methylpropanoyl)transferase] S-(2-methylpropanoyl)dihydrolipoyllysine => 2-Methylpropanoyl-CoA + Enzyme N6-(dihydrolipoyl)lysine. 2-Methylpropanoyl-CoA + Enzyme N6-(dihydrolipoyl)lysine <=> CoA + [Dihydrolipoyllysine-residue (2-methylpropanoyl)transferase] S-(2-methylpropanoyl)dihydrolipoyllysine (R02662, EC 2.3.1.168). Catalysed by 2-oxoisovalerate dehydrogenase E2 component (dihydrolipoyl transacylase): E5F05_21005.
- 2-Methylpropanoyl-CoA => 2-Methylprop-2-enoyl-CoA. 2-Methylpropanoyl-CoA + Acceptor <=> 2-Methylprop-2-enoyl-CoA + Reduced acceptor (R02661, EC 1.3.8.7). Catalysed by acyl-CoA dehydrogenase: E5F05_03315, E5F05_11585.
- (S)-3-Hydroxyisobutyrate <=> (S)-Methylmalonate semialdehyde. (S)-3-Hydroxyisobutyrate + NAD+ <=> (S)-Methylmalonate semialdehyde + NADH + H+ (R05066, EC 1.1.1.31). Catalysed by 3-hydroxyisobutyrate dehydrogenase: E5F05_13465.
- (S)-Methylmalonate semialdehyde => Methylmalonate. (S)-Methylmalonate semialdehyde + NAD+ + H2O <=> Methylmalonate + NADH + H+ (R03869, EC 1.2.1.3). Catalysed by aldehyde dehydrogenase (NAD+): E5F05_10850.
- Acetoacetate <=> Acetoacetyl-CoA. Succinyl-CoA + Acetoacetate <=> Succinate + Acetoacetyl-CoA (R00410, EC 2.8.3.5). Catalysed by 3-oxoacid CoA-transferase: E5F05_14095; 3-oxoacid CoA-transferase subunit A: E5F05_15080; 3-oxoacid CoA-transferase subunit B: E5F05_15075.
- L-Valine <=> 3-Methyl-2-oxobutanoic acid. L-Valine + 2-Oxoglutarate <=> 3-Methyl-2-oxobutanoic acid + L-Glutamate (R01214, EC 2.6.1.42). Catalysed by branched-chain amino acid aminotransferase: E5F05_00170.
- L-Valine <=> 3-Methyl-2-oxobutanoic acid. L-Valine + H2O + NAD+ <=> 3-Methyl-2-oxobutanoic acid + Ammonia + NADH + H+ (R01434, EC 1.4.1.9). Catalysed by leucine dehydrogenase: E5F05_19700.
- 2-Methyl-3-oxopropanoate => Propanoyl-CoA. 2-Methyl-3-oxopropanoate + CoA + NAD+ <=> Propanoyl-CoA + CO2 + NADH + H+ (R00922, EC 1.2.1.27). Catalysed by malonate-semialdehyde dehydrogenase (acetylating) / methylmalonate-semialdehyde dehydrogenase: E5F05_03010, E5F05_16165.
- L-Isoleucine <=> (S)-3-Methyl-2-oxopentanoic acid. L-Isoleucine + 2-Oxoglutarate <=> (S)-3-Methyl-2-oxopentanoic acid + L-Glutamate (R02199, EC 2.6.1.42). Catalysed by branched-chain amino acid aminotransferase: E5F05_00170.
- L-3-Aminoisobutanoate <=> (S)-Methylmalonate semialdehyde. L-3-Aminoisobutanoate + 2-Oxoglutarate <=> (S)-Methylmalonate semialdehyde + L-Glutamate (R04188, EC 2.6.1.22). Catalysed by 4-aminobutyrate aminotransferase / (S)-3-amino-2-methylpropionate transaminase / 5-aminovalerate transaminase: gabT (E5F05_01405), E5F05_01410.
